Organism: Oleiphilus messinensis. Proteins placed by automatic annotation (unreviewed entries).

Sub-pathway: L-histidine from 5-phospho-alpha-D-ribose 1-diphosphate
Step 1 of 9: ATP phosphoribosyltransferase (EC 2.4.2.17). Genes: hisG (OLMES_1905, A0A1Y0I709)
  1-(5-phospho-beta-D-ribosyl)-ATP + diphosphate = 5-phospho-alpha-D-ribose 1-diphosphate + ATP [RHEA:18473]
Step 2 of 9: phosphoribosyl-ATP diphosphatase (EC 3.6.1.31). Genes: hisE (OLMES_1000, A0A1Y0I5L7)
  1-(5-phospho-beta-D-ribosyl)-ATP + H2O = 1-(5-phospho-beta-D-ribosyl)-5'-AMP + diphosphate + H(+) [RHEA:22828]
Step 3 of 9: phosphoribosyl-AMP cyclohydrolase (EC 3.5.4.19); phosphoribosyl-ATP diphosphatase (EC 3.6.1.31). Genes: hisI (OLMES_1001, A0A1Y0I3N7)
  1-(5-phospho-beta-D-ribosyl)-5'-AMP + H2O = 1-(5-phospho-beta-D-ribosyl)-5-[(5-phospho-beta-D-ribosylamino)methylideneamino]imidazole-4-carboxamide [RHEA:20049]
  1-(5-phospho-beta-D-ribosyl)-ATP + H2O = 1-(5-phospho-beta-D-ribosyl)-5'-AMP + diphosphate + H(+) [RHEA:22828]
Step 5 of 9: imidazole glycerol-phosphate synthase (EC 4.3.2.10). Genes: hisF (OLMES_4153, A0A1Y0ID41), OLMES_5568 (A0A1Y0IGD5), OLMES_5588 (A0A1Y0IGG9)
  5-[(5-phospho-1-deoxy-D-ribulos-1-ylimino)methylamino]-1-(5-phospho-beta-D-ribosyl)imidazole-4-carboxamide + L-glutamine = D-erythro-1-(imidazol-4-yl)glycerol 3-phosphate + 5-amino-1-(5-phospho-beta-D-ribosyl)imidazole-4-carboxamide + L-glutamate + H(+) [RHEA:24793]
Step 5 of 9: imidazole glycerol-phosphate synthase (EC 4.3.2.10); glutaminase (EC 3.5.1.2). Genes: hisH (OLMES_4154, A0A1Y0ICI2), hisH (OLMES_5567, A0A1Y0IGE4), OLMES_5589 (A0A1Y0IHJ1)
  5-[(5-phospho-1-deoxy-D-ribulos-1-ylimino)methylamino]-1-(5-phospho-beta-D-ribosyl)imidazole-4-carboxamide + L-glutamine = D-erythro-1-(imidazol-4-yl)glycerol 3-phosphate + 5-amino-1-(5-phospho-beta-D-ribosyl)imidazole-4-carboxamide + L-glutamate + H(+) [RHEA:24793]
  L-glutamine + H2O = L-glutamate + NH4(+) [RHEA:15889]
Step 6 of 9: imidazoleglycerol-phosphate dehydratase (EC 4.2.1.19). Genes: hisB (OLMES_4155, A0A1Y0IC93)
  D-erythro-1-(imidazol-4-yl)glycerol 3-phosphate = 3-(imidazol-4-yl)-2-oxopropyl phosphate + H2O [RHEA:11040]
Step 7 of 9: histidinol-phosphate transaminase (EC 2.6.1.9). Genes: hisC (OLMES_3404, A0A1Y0IA89), hisC (OLMES_3473, A0A1Y0IAH6)
  L-histidinol phosphate + 2-oxoglutarate = 3-(imidazol-4-yl)-2-oxopropyl phosphate + L-glutamate [RHEA:23744]
Step 9 of 9: histidinol dehydrogenase (EC 1.1.1.23). Genes: hisD (OLMES_1906, A0A1Y0I6W8)
  L-histidinol + 2 NAD(+) + H2O = L-histidine + 2 NADH + 3 H(+) [RHEA:20641]

Not placed at a step:
Other members. Genes: hisZ (OLMES_1838, A0A1Y0I606)

Pathway: L-histidine biosynthesis (amino-acid biosynthesis) in Oleiphilus messinensis.
